D-gluconate degradation in Pycnococcus provasolii

Class: Carbohydrate acid metabolism. Proteins placed by automatic annotation (unreviewed entries).

Member: gluconokinase (EC 2.7.1.12). Genes: PPROV_000711800 (A0A830HTX6)
  D-gluconate + ATP = 6-phospho-D-gluconate + ADP + H(+) [RHEA:19433]
